MapMan bin: Lipid metabolism > fatty acid biosynthesis > plastidial fatty acid synthase (ptFAS) system > hydroxyacyl-ACP dehydratase (ptHD)
Species: Acer truncatum
Database: MapMan bin assignment (PLAZA 5.0)
Identifier: 5.1.4.3
Parent bin: Lipid metabolism > fatty acid biosynthesis > plastidial fatty acid synthase (ptFAS) system

Genes assigned to this bin (3):
- Atru.chr6.1131
- Atru.chr4.151
- Atru.chr4.164
